KBase model GCF_000006175.1, a genome-scale metabolic model of Methanococcus voltae A3: subsystems with one or two reactions
The model file names no subsystems; reactions are grouped by the subsystem or pathway that their identifiers have in BiGG, VMH, KEGG or MetaCyc, so a group may be only a fragment of its pathway.

Oxidative Phosphorylation
- FADH2 + Ubiquinone-8 -> FAD + H+ + Ubiquinol-8 in the cytosol. succinate dehyrdogenase, encoded by MVOL_RS00190 and MVOL_RS01885 and MVOL_RS00485.

(aminomethyl)phosphonate degradation
- H2O + PPi -> 2 Phosphate + H+ in the cytosol. diphosphate phosphohydrolase (EC 3.6.1.1), encoded by MVOL_RS07390.

Transport, Vacuolar
- H2O [cytosol] -> H2O [extracellular space]. H2Ot5, no gene assigned.
- L-Glutamate [extracellular space] + H+ [extracellular space] <-> L-Glutamate [cytosol] + H+ [cytosol]. GLUt2, encoded by MVOL_RS03045 and MVOL_RS01695.

Purine and Pyrimidine Biosynthesis
- S-Dihydroorotate + Menaquinone 8 -> Orotate + Menaquinol 8 in the cytosol. dihydroorotic acid (menaquinone-8) (EC 1.3.3.1), encoded by MVOL_RS05940 and MVOL_RS04675.

Peptidoglycan Metabolism
- ATP + NH3 + Undecaprenyl-diphospho-N-acetylmuramoyl-(N-acetylglucosamine)-L-alanyl-D-glutamyl-L-lysyl-D-alanyl-D-alanine -> ADP + Phosphate + H+ + Undecaprenyl-diphospho-N-acetylmuramoyl-(N-acetylglucosamine)-L-alanyl-D-glutaminyl-L-lysyl-D-alanyl-D-alanine in the cytosol. Undecaprenyl-diphospho-N-acetylmuramoyl-(N-acetylglucosamine)- (EC 6.3.1.2), encoded by MVOL_RS04125.

Synthesis and degradation of ketone bodies
- H2O + Acetyl-CoA + Acetoacetyl-CoA -> CoA + H+ + HMG-CoA in the cytosol. acetyl-CoA:acetoacetyl-CoA C-acetyltransferase (thioester-hydrolysing, carboxymethyl-forming) (EC 2.3.3.10, 4.1.3.5), encoded by MVOL_RS01455.

Pyruvate metabolism
- H2O + ATP + Pyruvate <-> Phosphate + AMP + Phosphoenolpyruvate + 3 H+ in the cytosol. ATP:pyruvate,water phosphotransferase (EC 2.7.9.2), encoded by MVOL_RS01055.
- FAD + H+ + L-Malate -> Oxaloacetate + FADH2 in the cytosol. (S)-Malate:(acceptor) oxidoreductase (EC 1.1.5.4), no gene assigned.

Pentose and glucuronate interconversions
- UTP + Glucose-1-phosphate <-> PPi + UDP-glucose in the cytosol. UTP:alpha-D-glucose-1-phosphate uridylyltransferase (EC 2.7.7.9), encoded by MVOL_RS04425.

superpathway of chorismate metabolism
- H2O + GTP -> Formate + H+ + 7,8-Dihydroneopterin 3'-triphosphate in the cytosol. GTP 7,8-8,9-dihydrolase (EC 3.5.4.16), encoded by MVOL_RS07000.
- 1-4-Dihydroxy-2-naphthoate + Farnesylfarnesylgeraniol -> CO2 + PPi + 2-Demethylmenaquinol 8 in the cytosol. 1,4-dihydroxy-2-naphthoate octaprenyltransferase (EC 2.5.1.74), no gene assigned.

Lysine degradation
- 2-Oxo-6-aminocaproate -> H2O + H+ + delta1-Piperideine-2-carboxylate in the cytosol. 6-Amino-2-oxohexanoate cyclation, no gene assigned.

Galactose metabolism
- UDP-glucose <-> UDP-galactose in the cytosol. UDPglucose 4-epimerase (EC 5.1.3.2), encoded by MVOL_RS01250.

Citric Acid Cycle
- Fumarate + Menaquinol 8 <-> Succinate + Menaquinone 8 in the cytosol. fumarate reductase (EC 1.3.99.1), encoded by (MVOL_RS00190 and MVOL_RS00485) or (MVOL_RS00190 and MVOL_RS01885 and MVOL_RS00485).
- Fumarate + 2-Demethylmenaquinol 8 <-> Succinate + 2-Demethylmenaquinone 8 in the cytosol. fumarate reductase (EC 1.3.99.1), encoded by (MVOL_RS00190 and MVOL_RS00485) or (MVOL_RS00190 and MVOL_RS01885 and MVOL_RS00485).

Glutathione metabolism
- H2O + Cys-Gly <-> Glycine + L-Cysteine in the cytosol. L-cysteinylglycine dipeptidase (EC 3.4.11.1, 3.4.11.2, 3.4.11.23), encoded by MVOL_RS07480 or MVOL_RS08400.
- L-Glutamate + Cys-Gly -> H2O + GSH in the cytosol. glutathione gamma-glutamylaminopeptidase (EC 2.3.2.2, 3.4.19.13), no gene assigned.

adenosylcobalamin biosynthesis II (aerobic)
- S-Adenosyl-L-methionine + UroporphyrinogenIII <-> S-Adenosyl-homocysteine + H+ + Precorrin 1 in the cytosol. S-adenosyl-L-methionine:uroporphyrinogen-III C-methyltransferase (EC 2.1.1.107), encoded by MVOL_RS03195.
- S-Adenosyl-L-methionine + Precorrin 1 <-> S-Adenosyl-homocysteine + Precorrin 2 in the cytosol. S-adenosyl-L-methionine:precorrin-1 C-methyltransferase (EC 2.1.1.107), encoded by MVOL_RS03195.

Butanoate metabolism
- ATP + CoA + Acetoacetate -> PPi + AMP + H+ + Acetoacetyl-CoA in the cytosol. Acetoacetate:CoA ligase (AMP-forming) (EC 6.2.1.16), encoded by MVOL_RS03030.

Vitamin B6 metabolism
- H2O + 4-(Phosphonooxy)-threonine -> Phosphate + 4-Hydroxy-L-threonine in the cytosol. O-Phospho-4-hydroxy-L-threonine phospho-lyase (adding water) (EC 4.2.3.1), encoded by MVOL_RS06120.
- L-Glutamine + Glyceraldehyde3-phosphate + D-Ribulose5-phosphate -> 3 H2O + Phosphate + Pyridoxal phosphate + L-Glutamate + H+ in the cytosol. Pyridoxal 5-phosphate synthase, encoded by MVOL_RS06540 or MVOL_RS07305.

aerobic respiration I (cytochrome c)
- Succinate + Ubiquinone-8 <-> Fumarate + Ubiquinol-8 in the cytosol. fumarate reductase complex (i.e. FRD, involved in anaerobic respiration, repressed in aerobic respiration) (EC 1.3.5.1, 1.3.99.1), encoded by (MVOL_RS00190 and MVOL_RS00485) or (MVOL_RS00190 and MVOL_RS01885 and MVOL_RS00485).

Carbon fixation in photosynthetic organisms
- D-fructose-6-phosphate + Glyceraldehyde3-phosphate <-> D-Xylulose5-phosphate + D-Erythrose4-phosphate in the cytosol. D-Fructose 6-phosphate:D-glyceraldehyde-3-phosphate glycolaldehyde transferase (EC 2.2.1.1), encoded by MVOL_RS01070 or MVOL_RS01060.

long-chain fatty acid activation
- ATP + CoA + ocdca -> PPi + AMP + H+ + strcoa in the cytosol. acyl-coenzyme A ligase (EC 6.2.1.3), encoded by MVOL_RS03030.
- ATP + CoA + Myristic acid -> PPi + AMP + H+ + Myristoyl-CoA in the cytosol. acyl-coenzyme A ligase (EC 6.2.1.3), encoded by MVOL_RS03030.

Central Metabolism
- CO2 + H+ + Succinyl-CoA + Reducedferredoxin <-> CoA + 2-Oxoglutarate + Oxidizedferredoxin in the cytosol. 2-oxoglutarate synthase (rev) (EC 1.2.7.3), encoded by MVOL_RS07035 or (MVOL_RS00285 and MVOL_RS00580) or (MVOL_RS00290 and MVOL_RS00585) or MVOL_RS06335.

Carbon fixation pathways in prokaryotes
- Fumarate + FADH2 -> FAD + Succinate + H+ in the cytosol. Succinate:(acceptor) oxidoreductase (EC 1.3.99.1), encoded by MVOL_RS00190 and MVOL_RS01885 and MVOL_RS00485.

Channel-type facilitator
- H+ [extracellular space] + K+ [cytosol] <-> H+ [cytosol] + K+ [extracellular space]. potassium transport out via proton antiport (EC 2.A.37.-.-), encoded by MVOL_RS07545 or MVOL_RS05830.

superpathway of histidine, purine, and pyrimidine biosynthesis
- S-Dihydroorotate + Ubiquinone-8 -> Orotate + Ubiquinol-8 in the cytosol. (S)-dihydroorotate:quinone oxidoreductase (EC 1.3.3.1, 1.3.5.2), encoded by MVOL_RS05940 and MVOL_RS04675.

Fructose and mannose metabolism
- D-mannose-6-phosphate <-> D-Mannose1-phosphate in the cytosol. D-Mannose 6-phosphate 1,6-phosphomutase (EC 5.4.2.8), encoded by MVOL_RS03175 and MVOL_RS01995.

superpathway of purine nucleotides de novo biosynthesis II
- ATP + Formate + GAR -> ADP + Phosphate + H+ + N-Formyl-GAR in the cytosol. glycinamide ribonucleotide transformylase (EC 2.1.2.-), encoded by MVOL_RS07620.

Fatty acid activation
- ATP + CoA + octadecenoate <-> PPi + AMP + Octadecenoyl-CoA in the cytosol. fatty-acid--CoA ligase (octadecenoate), encoded by MVOL_RS03030.

Phenylalanine metabolism
- 2-Oxoglutarate + L-Phenylalanine <-> L-Glutamate + Phenylpyruvate in the cytosol. L-Phenylalanine:2-oxoglutarate aminotransferase (EC 2.6.1.1, 2.6.1.5, 2.6.1.57), encoded by MVOL_RS01085.

Sulfur metabolism
- Sulfate + 3 H+ + 2 Cytochrome c2+ -> H2O + Sulfite + 2 Cytochrome c3+ in the cytosol. Sulfite:ferricytochrome-c oxidoreductase (EC 1.8.2.1), no gene assigned.
- 3 NADPH + 3 H+ + Sulfite -> 3 H2O + 3 NADP + H2S in the cytosol. hydrogen-sulfide:NADP+ oxidoreductase (EC 1.8.1.2, 1.8.2.2), no gene assigned.

Chloroalkane and chloroalkene degradation
- NADH + Formate + 2 H+ -> H2O + NAD + Formaldehyde in the cytosol. Formaldehyde:NAD+ oxidoreductase (EC 1.2.1.46), no gene assigned.

Cell Envelope Biosynthesis
- ACP + hexadecenoate -> H2O + Hexadecenoyl-ACP in the cytosol. fatty-acyl-ACP hydrolase (EC 3.1.2.14), no gene assigned.
- ACP + tetradecenoate -> H2O + Tetradecenoyl-ACP in the cytosol. fatty-acyl-ACP hydrolase (EC 3.1.2.14), no gene assigned.

Nucleotide Salvage Pathway
- Guanosine + Triphosphate -> H2O + GTP in the cytosol. Nucleoside triphosphate tripolyhydrolase (EC 3.1.5.1), no gene assigned.

L-leucine degradation I
- NAD + CoA + 4MOP -> NADH + CO2 + Isovaleryl-CoA in the cytosol. 4-methyl-2-oxopentanoate:NAD+ oxidoreductase (CoA-mehtylpropanoylating) (EC 1.2.1.25), no gene assigned.

hydrogen oxidation II (aerobic, NAD)
- NADH + H+ -> NAD + H2 in the cytosol. Hydrogen:NAD+ oxidoreductase (EC 1.12.1.2, 1.12.1.5), no gene assigned.

Threonine and Lysine Metabolism
- NADPH + NH3 + 2 H+ + tetrahydrodipicolinate -> NADP + meso-2,6-Diaminopimelate in the cytosol. diaminopimelate dehydrogenase, no gene assigned.

beta-Alanine metabolism
- NADH + CO2 + Acetyl-CoA -> NAD + CoA + 3-Oxopropanoate in the cytosol. 3-Oxopropanoate:NAD+ oxidoreductase (decarboxylating, CoA-acetylating) (EC 1.2.1.18, 1.2.1.27), no gene assigned.
- L-Glutamate + 3-Oxopropanoate -> 2-Oxoglutarate + beta-Alanine in the cytosol. beta-alanine:2-oxoglutarate aminotransferase (EC 2.6.1.19, 2.6.1.55), no gene assigned.

Fatty Acid Metabolism
- 2 NADPH + 3 H+ + Malonyl-CoA + Palmitate -> H2O + 2 NADP + CoA + CO2 + ocdca in the cytosol. fatty acid synthase (n-C18:0), no gene assigned.
- 7 NADH + PPi + AMP + 8 Acetyl-CoA + 2 H+ + 6 FADH2 -> 7 H2O + ATP + 7 NAD + 8 CoA + 6 FAD + hexadecenoate in the cytosol. Fatty acid oxidation (n-C16:1), no gene assigned.

Alternate Carbon Metabolism
- 2 H+ + UMP + N-Acetyl-D-glucosamine1-phosphate -> H2O + UDP-N-acetylglucosamine in the cytosol. UDP-N-acetyl-D-glucosamine pyrophosphohydrolase (periplasm) (EC 3.6.1.45), no gene assigned.

Aminobenzoate degradation
- CO2 + H2O2 + p-Hydroxybenzaldehyde -> O2 + H+ + (S)-4-Hydroxymandelate in the cytosol. (S)-2-Hydroxy-2-(4-hydroxyphenyl)acetate:oxygen 1-oxidoreductase (EC 1.1.3.19), no gene assigned.

L-isoleucine degradation I
- NAD + CoA + 3MOP -> NADH + CO2 + 2-Methylbutyryl-CoA in the cytosol. (S)-3-methyl-2-oxopentanoate:NAD+ 2-oxidoreductase (CoA-methylbutanoylating) (EC 1.2.1.-, 1.2.1.25), no gene assigned.

Fatty acid elongation
- 14 NADPH + Acetyl-CoA + 20 H+ + 7 Malonyl-CoA -> 6 H2O + 14 NADP + 8 CoA + 7 CO2 + Palmitate in the cytosol. b-ketoacyl synthetase (palmitate, n-C16:0), no gene assigned.

Valine, leucine, and isoleucine metabolism
- NAD + 2-Isopropylmalate -> NADH + CO2 + 4MOP in the cytosol. 3-isopropylmalate dehydrogenase, no gene assigned.

L-lysine biosynthesis I
- Pyruvate + L-Aspartate4-semialdehyde -> 2 H2O + H+ + Dihydrodipicolinate in the cytosol. L-Aspartate-4-semialdehyde hydro-lyase (adding pyruvate and cyclizing) (EC 4.2.1.52), no gene assigned.

Teichoic acid biosynthesis
- Isopentenyldiphosphate + all-trans-Hexaprenyl diphosphate -> PPi + H+ + all-trans-Heptaprenyl diphosphate in the cytosol. trans-hexaprenyltranstransferase (EC 2.5.1.-, 2.5.1.30), no gene assigned.

D-Alanine metabolism
- ATP + 2 D-Alanine -> ADP + Phosphate + H+ + Ala-Ala in the cytosol. D-AlanineD-Alanine ligase (ADP-forming) (EC 6.3.2.4), no gene assigned.

Biosynthesis of vancomycin group antibiotics
- CO2 + (S)-4-Hydroxymandelate -> O2 + p-hydroxyphenylpyruvate in the cytosol. 4-hydroxyphenylpyruvate:oxygen oxidoreductase (decarboxylating) (EC 1.13.11.46), no gene assigned.

superpathway of (Kdo)2-lipid A biosynthesis
- D-Ribulose5-phosphate -> D-Arabinose5-phosphate in the cytosol. D-arabinose-5-phosphate aldose-ketose-isomerase (EC 5.3.1.13), no gene assigned.

Fatty acid synthesis
- 8 H2O + 16 NADP + 7 CO2 + 7 ACP + Octadecanoyl-ACP -> 16 NADPH + 15 H+ + Acetoacetyl-ACP + 7 Malonyl-acyl-carrierprotein- in the cytosol. Fatty acid biosynthesis (n-C18:0), no gene assigned.

Lipid A-core biosynthesis (E. coli K-12)
- 3 H+ + kdo2-lipid a + ADP-L-glycero-D-manno-heptose -> ADP + heptosyl-kdo2-lipidA in the cytosol. heptosyltransferase I (LPS core synthesis) (EC 2.4.-.-), no gene assigned.
- ADP-L-glycero-D-manno-heptose + heptosyl-kdo2-lipidA -> ADP + heptosyl-heptosyl-kdo2-lipidA in the cytosol. heptosyltransferase II (LPS core synthesis) (EC 2.-.-.-), no gene assigned.